EMBL GEMs Pelosinus fermentans JBW45: Glycine and Serine Metabolism
Organism: Pelosinus fermentans JBW45
10 reactions and 18 genes.
The model file names no subsystems; reactions are grouped by the subsystem or pathway that their identifiers have in BiGG, VMH, KEGG or MetaCyc, so a group may be only a fragment of its pathway.

1. D-serine dehydrogenase
   NADP+ + D-Serine ⇌ 2-Aminomalonate semialdehyde + H+ + NADPH  (cytosol)
   Genes: WP_007955982.1

2. L-serine dehydrogenase, EC 1.1.1.276
   NADP+ + L-Serine ⇌ 2-Aminomalonate semialdehyde + H+ + NADPH  (cytosol)
   Genes: WP_007955982.1

3. Glycerate kinase, EC 2.7.1.31
   ATP + (R)-Glycerate → D-Glycerate 2-phosphate + ADP + H+  (cytosol)
   Genes: WP_007954562.1

4. Phosphoglycerate dehydrogenase, EC 1.1.1.95
   3-Phospho-D-glycerate + NAD+ → 3-Phosphohydroxypyruvate + H+ + NADH  (cytosol)
   Genes: WP_007953225.1 or WP_007958183.1 or WP_007958649.1 or WP_007958830.1 or WP_007958833.1

5. Phosphoserine transaminase, EC 2.6.1.52
   3-Phosphohydroxypyruvate + L-Glutamate → 2-Oxoglutarate + O-Phospho-L-serine  (cytosol)
   Genes: WP_007958653.1

6. Phosphoserine phosphatase (L-serine), EC 3.1.3.3
   H2O + O-Phospho-L-serine → Phosphate + L-Serine  (cytosol)
   Genes: WP_007935548.1

7. Glycine hydroxymethyltransferase, reversible, EC 2.1.2.1
   L-Serine + 5,6,7,8-Tetrahydrofolate ⇌ Glycine + H2O + 5,10-Methylenetetrahydrofolate  (cytosol)
   Genes: WP_007958376.1 or WP_007958817.1

8. Glycine C-acetyltransferase, EC 2.3.1.37
   Acetyl-CoA + Glycine ⇌ L-2-Amino-3-oxobutanoate + CoA  (cytosol)
   Genes: WP_007959266.1

9. L-serine deaminase, EC 4.3.1.19
   L-Serine → Ammonium + Pyruvate  (cytosol)
   Genes: WP_007956085.1 or WP_007960151.1 or WP_082076213.1 or (WP_007953357.1 and WP_007953359.1)

10. D-serine deaminase, EC 4.3.1.18
   D-Serine → Ammonium + Pyruvate  (cytosol)
   Genes: WP_007957563.1

Genes: WP_007955982.1, WP_007958376.1, WP_007958817.1, WP_007959266.1, WP_007954562.1, WP_007953225.1, WP_007958183.1, WP_007958649.1, WP_007958830.1, WP_007958833.1, WP_007958653.1, WP_007935548.1, WP_007957563.1, WP_007956085.1, WP_007960151.1, WP_082076213.1, WP_007953357.1, WP_007953359.1